DUMP biosynthesis in Pardalotus punctatus

Class: Pyrimidine metabolism. Proteins placed by automatic annotation (unreviewed entries).

Sub-pathway: dUMP from dCTP (dUTP route)
Step 2 of 2: dUTP diphosphatase (EC 3.6.1.23). Genes: Dut (PARPUN_R12876, A0A7L3IDM7)
  dUTP + H2O = dUMP + diphosphate + H(+) [RHEA:10248]
